Taurine biosynthesis in Lynx canadensis

Class: Organosulfur biosynthesis. Proteins placed by automatic annotation (unreviewed entries).

Sub-pathway: hypotaurine from L-cysteine
Step 1 of 2: cysteine dioxygenase (EC 1.13.11.20). Genes: CDO1 (A0A667GD33)
  L-cysteine + O2 = 3-sulfino-L-alanine + H(+) [RHEA:20441]
